Purine metabolism - Paraburkholderia terricola
KEGG pathway pts00230
Organism: Paraburkholderia terricola (Prokaryotes > Bacteria > Betaproteobacteria > Paraburkholderia)
Projected from a reference pathway through KEGG orthologs, so not all of it need apply to this organism.
Only part of this genome's gene assignments is listed here.
Class: Metabolism > Nucleotide metabolism

[De novo purine biosynthesis, PRPP + glutamine => IMP (module M00048, complete in this genome)]
(1) 5-Phospho-alpha-D-ribose 1-diphosphate + L-Glutamine => 5-Phosphoribosylamine. 5-Phosphoribosylamine + Diphosphate + L-Glutamate <=> L-Glutamine + 5-Phospho-alpha-D-ribose 1-diphosphate + H2O (R01072, EC 2.4.2.14). Catalysed by amidophosphoribosyltransferase: CUJ90_24420.
(2) 5-Phosphoribosylamine => 5'-Phosphoribosylglycinamide. ATP + 5-Phosphoribosylamine + Glycine <=> ADP + Orthophosphate + 5'-Phosphoribosylglycinamide (R04144, EC 6.3.4.13). Catalysed by phosphoribosylamine---glycine ligase: CUJ90_04985.
(3) 5'-Phosphoribosylglycinamide => 5'-Phosphoribosyl-N-formylglycinamide. 10-Formyltetrahydrofolate + 5'-Phosphoribosylglycinamide <=> Tetrahydrofolate + 5'-Phosphoribosyl-N-formylglycinamide (R04325, EC 2.1.2.2). Catalysed by phosphoribosylglycinamide formyltransferase 1: CUJ90_14380. Alternatively: Formate + ATP + 5'-Phosphoribosylglycinamide <=> ADP + Orthophosphate + 5'-Phosphoribosyl-N-formylglycinamide (R06974, EC 6.3.1.21). Catalysed by phosphoribosylglycinamide formyltransferase 2: CUJ90_04750.
(4) 5'-Phosphoribosyl-N-formylglycinamide => 2-(Formamido)-N1-(5'-phosphoribosyl)acetamidine. ATP + 5'-Phosphoribosyl-N-formylglycinamide + L-Glutamine + H2O <=> ADP + Orthophosphate + 2-(Formamido)-N1-(5'-phosphoribosyl)acetamidine + L-Glutamate (R04463, EC 6.3.5.3). Catalysed by phosphoribosylformylglycinamidine synthase: CUJ90_08400.
(5) 2-(Formamido)-N1-(5'-phosphoribosyl)acetamidine => Aminoimidazole ribotide. ATP + 2-(Formamido)-N1-(5'-phosphoribosyl)acetamidine <=> ADP + Orthophosphate + Aminoimidazole ribotide (R04208, EC 6.3.3.1). Catalysed by phosphoribosylformylglycinamidine cyclo-ligase: CUJ90_02595.
(6) Aminoimidazole ribotide => 5-Carboxyamino-1-(5-phospho-D-ribosyl)imidazole. ATP + Aminoimidazole ribotide + HCO3- <=> ADP + Orthophosphate + 5-Carboxyamino-1-(5-phospho-D-ribosyl)imidazole (R07404, EC 6.3.4.18). Catalysed by 5-(carboxyamino)imidazole ribonucleotide synthase: CUJ90_14935.
(7) 5-Carboxyamino-1-(5-phospho-D-ribosyl)imidazole <=> 1-(5-Phospho-D-ribosyl)-5-amino-4-imidazolecarboxylate (R07405, EC 5.4.99.18). Catalysed by 5-(carboxyamino)imidazole ribonucleotide mutase: purE (CUJ90_14940).
(8) 1-(5-Phospho-D-ribosyl)-5-amino-4-imidazolecarboxylate <=> 1-(5'-Phosphoribosyl)-5-amino-4-(N-succinocarboxamide)-imidazole. ATP + 1-(5-Phospho-D-ribosyl)-5-amino-4-imidazolecarboxylate + L-Aspartate <=> ADP + Orthophosphate + 1-(5'-Phosphoribosyl)-5-amino-4-(N-succinocarboxamide)-imidazole (R04591, EC 6.3.2.6). Catalysed by phosphoribosylaminoimidazole-succinocarboxamide synthase: CUJ90_14945.
(9) 1-(5'-Phosphoribosyl)-5-amino-4-(N-succinocarboxamide)-imidazole <=> 1-(5'-Phosphoribosyl)-5-amino-4-imidazolecarboxamide. 1-(5'-Phosphoribosyl)-5-amino-4-(N-succinocarboxamide)-imidazole <=> Fumarate + 1-(5'-Phosphoribosyl)-5-amino-4-imidazolecarboxamide (R04559, EC 4.3.2.2). Catalysed by adenylosuccinate lyase: CUJ90_15405.
(10) 1-(5'-Phosphoribosyl)-5-amino-4-imidazolecarboxamide => 1-(5'-Phosphoribosyl)-5-formamido-4-imidazolecarboxamide. 10-Formyltetrahydrofolate + 1-(5'-Phosphoribosyl)-5-amino-4-imidazolecarboxamide <=> Tetrahydrofolate + 1-(5'-Phosphoribosyl)-5-formamido-4-imidazolecarboxamide (R04560, EC 2.1.2.3). Catalysed by phosphoribosylaminoimidazolecarboxamide formyltransferase / IMP cyclohydrolase: purH (CUJ90_15290).
(11) 1-(5'-Phosphoribosyl)-5-formamido-4-imidazolecarboxamide <=> IMP. IMP + H2O <=> 1-(5'-Phosphoribosyl)-5-formamido-4-imidazolecarboxamide (R01127, EC 3.5.4.10). Catalysed by phosphoribosylaminoimidazolecarboxamide formyltransferase / IMP cyclohydrolase: purH.

[Purine degradation, xanthine => urea (module M00546, complete in this genome)]
(1) Xanthine => Urate. Xanthine + NAD+ + H2O <=> Urate + NADH + H+ (R02103, EC 1.17.1.4). Catalysed by xanthine dehydrogenase YagR molybdenum-binding subunit: CUJ90_26965, CUJ90_30480; xanthine dehydrogenase YagS FAD-binding subunit: CUJ90_26970, CUJ90_30475; xanthine dehydrogenase small subunit: xdhA (CUJ90_02810), xdhA (CUJ90_13795); xanthine dehydrogenase large subunit: xdhB (CUJ90_02815), xdhB (CUJ90_13800); xanthine dehydrogenase YagT iron-sulfur-binding subunit: CUJ90_26975.
(2) Urate => 5-Hydroxyisourate. Urate + NADH + H+ + Oxygen <=> 5-Hydroxyisourate + NAD+ + H2O (R09514, EC 1.14.13.113). Catalysed by FAD-dependent urate hydroxylase: CUJ90_29805.
(3) 5-Hydroxyisourate => 5-Hydroxy-2-oxo-4-ureido-2,5-dihydro-1H-imidazole-5-carboxylate. 5-Hydroxyisourate + H2O <=> 5-Hydroxy-2-oxo-4-ureido-2,5-dihydro-1H-imidazole-5-carboxylate (R06601, EC 3.5.2.17). Catalysed by 5-hydroxyisourate hydrolase: uraH (CUJ90_09850).
(4) 5-Hydroxy-2-oxo-4-ureido-2,5-dihydro-1H-imidazole-5-carboxylate => (S)-Allantoin. 5-Hydroxy-2-oxo-4-ureido-2,5-dihydro-1H-imidazole-5-carboxylate <=> (S)-Allantoin + CO2 (R06604, EC 4.1.1.97). Catalysed by 2-oxo-4-hydroxy-4-carboxy-5-ureidoimidazoline decarboxylase: uraD (CUJ90_09880).
(5) (S)-Allantoin <=> Allantoate. (S)-Allantoin + H2O <=> Allantoate (R02425, EC 3.5.2.5). Catalysed by allantoinase: CUJ90_09885.
(6) Allantoate <=> Urea. Allantoate + H2O <=> (S)-Ureidoglycolate + Urea (R02422, EC 3.5.3.4). Catalysed by allantoicase: alc (CUJ90_09875), alc (CUJ90_15490).

[Adenine ribonucleotide degradation, AMP => Urate (module M00958, complete in this genome)]
(1) AMP => IMP. Reaction R00181.
(2) IMP => Inosine. IMP + H2O <=> Inosine + Orthophosphate (R01126, EC 3.1.3.5). Catalysed by 5'-nucleotidase: CUJ90_02075; 5'/3'-nucleotidase: CUJ90_07785.
(3) From the substrate of step 1: AMP => Adenosine. AMP + H2O <=> Adenosine + Orthophosphate (R00183, EC 3.1.3.5). Catalysed by 5'-nucleotidase: CUJ90_02075; 5'/3'-nucleotidase: CUJ90_07785.
(4) Adenosine => Inosine. Adenosine + H2O <=> Inosine + Ammonia (R01560, EC 3.5.4.4). Catalysed by purine-nucleoside/S-methyl-5'-thioadenosine phosphorylase / adenosine deaminase: CUJ90_07825.
(5) Inosine <=> Hypoxanthine. Inosine + Orthophosphate <=> Hypoxanthine + alpha-D-Ribose 1-phosphate (R01863, EC 2.4.2.1). Catalysed by purine-nucleoside/S-methyl-5'-thioadenosine phosphorylase / adenosine deaminase: CUJ90_07825; purine/pyrimidine-nucleoside phosphorylase: CUJ90_06875.
(6) Hypoxanthine => Xanthine. Hypoxanthine + NAD+ + H2O <=> Xanthine + NADH + H+ (R01768, EC 1.17.1.4). Catalysed by xanthine dehydrogenase YagR molybdenum-binding subunit: CUJ90_26965, CUJ90_30480; xanthine dehydrogenase YagS FAD-binding subunit: CUJ90_26970, CUJ90_30475; xanthine dehydrogenase small subunit: xdhA; xanthine dehydrogenase large subunit: xdhB; xanthine dehydrogenase YagT iron-sulfur-binding subunit: CUJ90_26975.
(7) Xanthine => Urate. Reaction R02103 (CUJ90_26965, CUJ90_30480, CUJ90_26970, CUJ90_30475, xdhA, xdhB, CUJ90_26975), as in step 1 of module M00546.

[Guanine ribonucleotide biosynthesis, IMP => GDP,GTP (module M00050, complete in this genome)]
(1) IMP => Xanthosine 5'-phosphate. IMP + NAD+ + H2O <=> Xanthosine 5'-phosphate + NADH + H+ (R01130, EC 1.1.1.205). Catalysed by IMP dehydrogenase: CUJ90_10395.
(2) Xanthosine 5'-phosphate => GMP. ATP + Xanthosine 5'-phosphate + Ammonia <=> AMP + Diphosphate + GMP (R01230, EC 6.3.5.2). Catalysed by GMP synthase (glutamine-hydrolysing): guaA (CUJ90_10385), CUJ90_18180. Alternatively: ATP + Xanthosine 5'-phosphate + L-Glutamine + H2O <=> AMP + Diphosphate + GMP + L-Glutamate (R01231, EC 6.3.5.2). Catalysed by GMP synthase (glutamine-hydrolysing): guaA, CUJ90_18180.
(3) GMP <=> GDP. ATP + GMP <=> ADP + GDP (R00332, EC 2.7.4.8). Catalysed by guanylate kinase: CUJ90_14035.
(4) GDP <=> GTP. ATP + GDP <=> ADP + GTP (R00330, EC 2.7.4.6). Catalysed by nucleoside-diphosphate kinase: CUJ90_06390.

[Adenine ribonucleotide biosynthesis, IMP => ADP,ATP (module M00049, complete in this genome)]
(1) IMP => N6-(1,2-Dicarboxyethyl)-AMP. GTP + IMP + L-Aspartate <=> GDP + Orthophosphate + N6-(1,2-Dicarboxyethyl)-AMP (R01135, EC 6.3.4.4). Catalysed by adenylosuccinate synthase: CUJ90_06460.
(2) N6-(1,2-Dicarboxyethyl)-AMP => AMP. N6-(1,2-Dicarboxyethyl)-AMP <=> Fumarate + AMP (R01083, EC 4.3.2.2). Catalysed by adenylosuccinate lyase: CUJ90_15405.
(3) AMP <=> ADP. ATP + AMP <=> 2 ADP (R00127, EC 2.7.4.3). Catalysed by adenylate kinase: CUJ90_14575.
(4) ADP <=> ATP. ATP + NDP <=> ADP + Nucleoside triphosphate (R00331, EC 2.7.4.6). Catalysed by nucleoside-diphosphate kinase: CUJ90_06390.

[Deoxyribonucleotide biosynthesis, ADP/GDP/CDP/UDP => dATP/dGTP/dCTP/dUTP (module M00053, complete in this genome)]
(1) ADP => dADP. dADP + Thioredoxin disulfide + H2O <=> Thioredoxin + ADP (R02017, EC 1.17.4.1). Catalysed by ribonucleoside-diphosphate reductase alpha chain: CUJ90_15715, CUJ90_18455; ribonucleoside-diphosphate reductase beta chain: CUJ90_15710.
(2) dADP <=> dATP. ATP + dADP <=> ADP + dATP (R01137, EC 2.7.4.6). Catalysed by nucleoside-diphosphate kinase: CUJ90_06390.
(3) New starting compound: GDP => dGDP. dGDP + Thioredoxin disulfide + H2O <=> GDP + Thioredoxin (R02019, EC 1.17.4.1). Catalysed by ribonucleoside-diphosphate reductase alpha chain: CUJ90_15715, CUJ90_18455; ribonucleoside-diphosphate reductase beta chain: CUJ90_15710.
(4) dGDP <=> dGTP. ATP + dGDP <=> ADP + dGTP (R01857, EC 2.7.4.6). Catalysed by nucleoside-diphosphate kinase: CUJ90_06390.
(5) New starting compound: CDP => dCDP. dCDP + Thioredoxin disulfide + H2O <=> Thioredoxin + CDP (R02024, EC 1.17.4.1). Catalysed by ribonucleoside-diphosphate reductase alpha chain: CUJ90_15715, CUJ90_18455; ribonucleoside-diphosphate reductase beta chain: CUJ90_15710.
(6) dCDP => dCTP. ATP + dCDP <=> ADP + dCTP (R02326, EC 2.7.4.6). Catalysed by nucleoside-diphosphate kinase: CUJ90_06390.
(7) New starting compound: UDP => dUDP. dUDP + Thioredoxin disulfide + H2O <=> Thioredoxin + UDP (R02018, EC 1.17.4.1). Catalysed by ribonucleoside-diphosphate reductase alpha chain: CUJ90_15715, CUJ90_18455; ribonucleoside-diphosphate reductase beta chain: CUJ90_15710.
(8) dUDP => dUTP. ATP + dUDP <=> ADP + dUTP (R02331, EC 2.7.4.6). Catalysed by nucleoside-diphosphate kinase: CUJ90_06390.

[Guanine ribonucleotide degradation, GMP => Urate (module M00959, complete in this genome)]
(1) GMP => Guanosine. GMP + H2O <=> Guanosine + Orthophosphate (R01227, EC 3.1.3.5). Catalysed by 5'-nucleotidase: CUJ90_02075; 5'/3'-nucleotidase: CUJ90_07785.
(2) Guanosine <=> Guanine. Guanosine + Orthophosphate <=> Guanine + alpha-D-Ribose 1-phosphate (R02147, EC 2.4.2.1). Catalysed by purine-nucleoside/S-methyl-5'-thioadenosine phosphorylase / adenosine deaminase: CUJ90_07825; purine/pyrimidine-nucleoside phosphorylase: CUJ90_06875.
(3) Guanine => Xanthine. Guanine + H2O <=> Xanthine + Ammonia (R01676, EC 3.5.4.3). Catalysed by guanine deaminase: guaD (CUJ90_13815).
(4) Xanthine => Urate. Reaction R02103 (CUJ90_26965, CUJ90_30480, CUJ90_26970, CUJ90_30475, xdhA, xdhB, CUJ90_26975), as in step 1 of module M00546.

[Further reactions]
D-Ribose 5-phosphate => 5-Phospho-alpha-D-ribose 1-diphosphate. ATP + D-Ribose 5-phosphate <=> AMP + 5-Phospho-alpha-D-ribose 1-diphosphate (R01049, EC 2.7.6.1). Catalysed by ribose-phosphate pyrophosphokinase: CUJ90_01750.
1-(5'-Phosphoribosyl)-5-amino-4-imidazolecarboxamide <=> 5-Amino-4-imidazolecarboxyamide. 1-(5'-Phosphoribosyl)-5-amino-4-imidazolecarboxamide + Diphosphate <=> 5-Amino-4-imidazolecarboxyamide + 5-Phospho-alpha-D-ribose 1-diphosphate (R04378, EC 2.4.2.7). Catalysed by adenine phosphoribosyltransferase: CUJ90_01845.
AMP => Adenine. AMP + H2O <=> Adenine + D-Ribose 5-phosphate (R00182, EC 3.2.2.4). Catalysed by AMP nucleosidase: CUJ90_24590.
Adenine => Hypoxanthine. Adenine + H2O <=> Hypoxanthine + Ammonia (R01244, EC 3.5.4.2). Catalysed by adenine deaminase: CUJ90_13810.
Hypoxanthine => IMP. IMP + Diphosphate <=> Hypoxanthine + 5-Phospho-alpha-D-ribose 1-diphosphate (R01132, EC 2.4.2.8). Catalysed by hypoxanthine phosphoribosyltransferase: CUJ90_15740.
dAMP <=> dADP. ATP + dAMP <=> ADP + dADP (R01547, EC 2.7.4.3). Catalysed by adenylate kinase: CUJ90_14575.
dAMP <=> Deoxyadenosine. dAMP + H2O <=> Deoxyadenosine + Orthophosphate (R02088, EC 3.1.3.5). Catalysed by 5'-nucleotidase: CUJ90_02075; 5'/3'-nucleotidase: CUJ90_07785.
AMP <=> Adenine. AMP + Diphosphate <=> Adenine + 5-Phospho-alpha-D-ribose 1-diphosphate (R00190, EC 2.4.2.7). Catalysed by adenine phosphoribosyltransferase: CUJ90_01845.
Inosine => Hypoxanthine. Inosine + H2O <=> Hypoxanthine + D-Ribose (R01770, EC 3.2.2.1). Catalysed by purine nucleosidase: CUJ90_18535.
Adenosine <=> AMP. ATP + Adenosine <=> ADP + AMP (R00185, EC 2.7.1.20). Catalysed by adenosine kinase: CUJ90_15690.
Adenosine => Adenine. Adenosine + H2O <=> Adenine + D-Ribose (R01245, EC 3.2.2.1). Catalysed by purine nucleosidase: CUJ90_18535.
Adenosine <=> Adenine. Adenosine + Orthophosphate <=> Adenine + alpha-D-Ribose 1-phosphate (R01561, EC 2.4.2.1). Catalysed by purine-nucleoside/S-methyl-5'-thioadenosine phosphorylase / adenosine deaminase: CUJ90_07825; purine/pyrimidine-nucleoside phosphorylase: CUJ90_06875.
Xanthine => Xanthosine 5'-phosphate. Xanthosine 5'-phosphate + Diphosphate <=> Xanthine + 5-Phospho-alpha-D-ribose 1-diphosphate (R02142, EC 2.4.2.8). Catalysed by hypoxanthine phosphoribosyltransferase: CUJ90_15740.
Xanthosine 5'-phosphate => Xanthosine. Xanthosine 5'-phosphate + H2O <=> Xanthosine + Orthophosphate (R02719, EC 3.1.3.5). Catalysed by 5'-nucleotidase: CUJ90_02075; 5'/3'-nucleotidase: CUJ90_07785.
Xanthosine => Xanthine. Xanthosine + H2O <=> Xanthine + D-Ribose (R02143, EC 3.2.2.1). Catalysed by purine nucleosidase: CUJ90_18535.
Xanthosine <=> Xanthine. Xanthosine + Orthophosphate <=> Xanthine + alpha-D-Ribose 1-phosphate (R02297, EC 2.4.2.1). Catalysed by purine/pyrimidine-nucleoside phosphorylase: CUJ90_06875.
(S)-Allantoin <=> (R)(-)-Allantoin (R03925, EC 5.1.99.3). Catalysed by allantoin racemase: CUJ90_09890.
(S)-Ureidoglycolate <=> Urea + Glyoxylate. (S)-Ureidoglycolate <=> Glyoxylate + Urea (R00776, EC 4.3.2.3). Catalysed by ureidoglycolate lyase: CUJ90_09870, CUJ90_15485.
Urea => HCO3- + Ammonia. Urea + 2 H2O <=> HCO3- + 2 Ammonia (R13420, EC 3.5.1.5). Catalysed by urease subunit alpha: ureC (CUJ90_03415); urease subunit beta: CUJ90_03420; urease subunit gamma: ureA (CUJ90_03425).
Carbamoyl phosphate => HCO3- + Ammonia. ATP + Ammonia + HCO3- <=> ADP + Carbamoyl phosphate + H2O (R00150, EC 2.7.2.2). Catalysed by carbamate kinase: arcC (CUJ90_08890).
Oxamate => Oxalate + Ammonia. Oxamate + H2O <=> Oxalate + Ammonia (R11617, EC 3.5.1.126). Catalysed by oxamate amidohydrolase: CUJ90_21785, CUJ90_30665.
P1,P4-Bis(5'-adenosyl)tetraphosphate => ADP. P1,P4-Bis(5'-adenosyl)tetraphosphate + H2O <=> 2 ADP (R00125, EC 3.6.1.41). Catalysed by bis(5'-nucleosyl)-tetraphosphatase (symmetrical): CUJ90_03210.
3',5'-Cyclic AMP => AMP. 3',5'-Cyclic AMP + H2O <=> AMP (R00191, EC 3.1.4.53). Catalysed by 3',5'-cyclic-AMP phosphodiesterase: CUJ90_05700.
Guanosine => Guanine. Guanosine + H2O <=> Guanine + D-Ribose (R01677, EC 3.2.2.1). Catalysed by purine nucleosidase: CUJ90_18535.
Guanine => GMP. GMP + Diphosphate <=> Guanine + 5-Phospho-alpha-D-ribose 1-diphosphate (R01229, EC 2.4.2.8). Catalysed by hypoxanthine phosphoribosyltransferase: CUJ90_15740.
dGTP => dGMP. dGTP + H2O <=> dGMP + Diphosphate (R01855, EC 3.6.1.-). Catalysed by XTP/dITP diphosphohydrolase: rdgB (CUJ90_14050).
dGMP <=> Deoxyguanosine. dGMP + H2O <=> Deoxyguanosine + Orthophosphate (R01968, EC 3.1.3.5). Catalysed by 5'-nucleotidase: CUJ90_02075; 5'/3'-nucleotidase: CUJ90_07785.
dGMP <=> dGDP. ATP + dGMP <=> ADP + dGDP (R02090, EC 2.7.4.8). Catalysed by guanylate kinase: CUJ90_14035.
N6-Succino-2-amino-2'-deoxyadenylate => dZMP. N6-Succino-2-amino-2'-deoxyadenylate <=> dZMP + Fumarate (R12851, EC 4.3.2.2). Catalysed by adenylosuccinate lyase: CUJ90_15405.
dZMP => dZDP. dZMP + ATP <=> dZDP + ADP (R12852, EC 2.7.4.8). Catalysed by guanylate kinase: CUJ90_14035.
dZDP => dZTP. dZDP + ATP <=> dZTP + ADP (R12853, EC 2.7.4.6). Catalysed by nucleoside-diphosphate kinase: CUJ90_06390.
dGTP => Deoxyguanosine. dGTP + H2O <=> Deoxyguanosine + Triphosphate (R01856, EC 3.1.5.1). Catalysed by dGTPase: CUJ90_16510.
GTP => Guanosine 3'-diphosphate 5'-triphosphate. ATP + GTP <=> AMP + Guanosine 3'-diphosphate 5'-triphosphate (R00429, EC 2.7.6.5). Catalysed by GTP pyrophosphokinase: CUJ90_12375; GTP diphosphokinase / guanosine-3',5'-bis(diphosphate) 3'-diphosphatase: CUJ90_14025.
Guanosine 3'-diphosphate 5'-triphosphate <=> Guanosine 3',5'-bis(diphosphate). Guanosine 3'-diphosphate 5'-triphosphate + H2O <=> Guanosine 3',5'-bis(diphosphate) + Orthophosphate (R03409, EC 3.6.1.11, 3.6.1.40). Catalysed by exopolyphosphatase / guanosine-5'-triphosphate,3'-diphosphate pyrophosphatase: ppx (CUJ90_12885).
Guanosine 3',5'-bis(diphosphate) <=> GDP. Guanosine 3',5'-bis(diphosphate) + H2O <=> GDP + Diphosphate (R00336, EC 3.1.7.2). Catalysed by GTP diphosphokinase / guanosine-3',5'-bis(diphosphate) 3'-diphosphatase: CUJ90_14025.
IDP <=> ITP. ATP + IDP <=> ADP + ITP (R00722, EC 2.7.4.6). Catalysed by nucleoside-diphosphate kinase: CUJ90_06390.
ITP => IMP. ITP + H2O <=> IMP + Diphosphate (R00720, EC 3.6.1.66). Catalysed by XTP/dITP diphosphohydrolase: rdgB.
ADP-ribose => D-Ribose 5-phosphate. ADP-ribose + H2O <=> AMP + D-Ribose 5-phosphate (R01054, EC 3.6.1.13, 3.6.1.-). Catalysed by ADP-ribose diphosphatase: CUJ90_05295.
alpha-D-Ribose 1-phosphate <=> D-Ribose 5-phosphate (R01057, EC 5.4.2.2). Catalysed by phosphomannomutase / phosphoglucomutase: CUJ90_03375.
XTP => Xanthosine 5'-phosphate. XTP + H2O <=> Xanthosine 5'-phosphate + Diphosphate (R02720, EC 3.6.1.66). Catalysed by XTP/dITP diphosphohydrolase: rdgB.
dIDP <=> dITP. ATP + dIDP <=> ADP + dITP (R03530, EC 2.7.4.6). Catalysed by nucleoside-diphosphate kinase: CUJ90_06390.
dITP => 2'-Deoxyinosine 5'-phosphate. dITP + H2O <=> 2'-Deoxyinosine 5'-phosphate + Diphosphate (R03531, EC 3.6.1.66). Catalysed by XTP/dITP diphosphohydrolase: rdgB.
3'-AMP => Adenosine. 3'-AMP + H2O <=> Adenosine + Orthophosphate (R01562, EC 3.1.3.6). Catalysed by 5'/3'-nucleotidase: CUJ90_07785.
Guanosine 3'-phosphate => Guanosine. Guanosine 3'-phosphate + H2O <=> Guanosine + Orthophosphate (R02148, EC 3.1.3.6). Catalysed by 5'/3'-nucleotidase: CUJ90_07785.
Sulfate => Adenylyl sulfate. ATP + Sulfate <=> Diphosphate + Adenylyl sulfate (R00529, EC 2.7.7.4). Catalysed by sulfate adenylyltransferase subunit 1: CUJ90_03570; sulfate adenylyltransferase subunit 2: CUJ90_03565.
Adenylyl sulfate => 3'-Phosphoadenylyl sulfate. ATP + Adenylyl sulfate <=> ADP + 3'-Phosphoadenylyl sulfate (R00509, EC 2.7.1.25). Catalysed by adenylylsulfate kinase: cysC (CUJ90_03155).

[Modules complete in this genome]
De novo purine biosynthesis, PRPP + glutamine => IMP (M00048)
Adenine ribonucleotide biosynthesis, IMP => ADP,ATP (M00049)
Guanine ribonucleotide biosynthesis, IMP => GDP,GTP (M00050)
Deoxyribonucleotide biosynthesis, ADP/GDP/CDP/UDP => dATP/dGTP/dCTP/dUTP (M00053)
PRPP biosynthesis, ribose-5P => PRPP (M00005)
Purine degradation, xanthine => urea (M00546)
Guanine ribonucleotide degradation, GMP => Urate (M00959)
Adenine ribonucleotide degradation, AMP => Urate (M00958)
